# Lipid metabolism > glycerolipid biosynthesis > diacylglycerol > phosphatidate phosphatase (LPP-epsilon)

Organism: Saccharum spontaneum
Source: MapMan bin assignment (PLAZA 5.0)

Genes assigned to this bin (4):
- Sspon.04G0005410-1P
- Sspon.04G0005410-3D
- Sspon.04G0005410-1A
- Sspon.04G0005410-2B

Identifier: 5.2.2.4
Parent bin: Lipid metabolism > glycerolipid biosynthesis > diacylglycerol
